Exchange and demand reactions in Natronohydrobacter thiooxidans AH01
Subsystem of EMBL GEMs Natronohydrobacter thiooxidans AH01, a genome-scale metabolic model of Natronohydrobacter thiooxidans AH01. It holds 150 reactions.

Boundary reactions, extracellular space, both ways: (S)-Propane-1,2-diol; D-Glucose; H2O; 2',3'-Cyclic AMP; 2',3'-Cyclic CMP; 2',3'-Cyclic GMP; 2',3'-Cyclic UMP; H+; 2-Phosphoglycolate; 3,4-Dihydroxy-trans-cinnamate; L-Leucine; 3'-AMP; 3'-cmp; 3'-GMP; 3-Methylbutanoic acid; 3-Oxoadipate; 3'-UMP; 4-Hydroxybenzaldehyde; L-Alanine; Chloride; L-alanine-D-glutamate-meso-2,6-diaminoheptanedioate-D-alanine; 5-Methylthio-D-ribose; Dextrin; 4-Aminobutanoate; Acetaldehyde; Acetate; Choline; Phosphate; Adenosine; Ammonium; L-Cysteine; D-Alanine; Glycine; L-Serine; Cys-Gly; Maltose; N-Acetyl-D-glucosamine(anhydrous)N-Acetylmuramic acid; D Arabinose; Fe3+; L-Lysine; L-Aspartate; Arsenite; Arsenate; Potassium; Methanol; Butanol; Butyrate (n-C4:0); Benzyl alcohol; Benzoate; Calcium; Catechol; Cellulose (n=6 repeating units); Choline sulfate; Citrate; Magnesium; Mn2+; Co2+; Zinc; Succinate; Formate; Oxalate; CO2; Cu2+; Cu+; O2; L-Glutamate; Cytidine; Decanoate (n-C10:0); Dimethyl sulfide; Dimethyl sulfoxide; Deoxyribose; D-Serine; D-Galacturonate; Ethanol; H2; Fe2+; Enterochelin; Fe-enterobactin; Ferulate; Formamide; D-Fructose; Fructoselysine; D-Galactose; Beta D-Galactose; L-Galactonate; D-Galactonate; D Galactarate; D-Galactarate; Galactitol; Reduced glutathione; D-Glucuronate; Glycine betaine; Glycerol; Guanosine; Guanine; Hydrogen sulfide; L-Histidine; 4-Hydroxyphenylacetate; Hypoxanthine; Hexanoate (n-C6:0); Taurine; Isobutyrate; L-Isoleucine; Myo-Inositol; KDO(2)-lipid IV(A); Lactose; D-Malate; Maltoheptaose; L-Methionine; Molybdate; Undecaprenyl diphosphate; NMN; Nitrite; N Ribosylnicotinamide C11H15N2O5; Nitrate; Nitric oxide; Uridine; Undecaprenyl diphosphate galactose-rhamnose-mannose-abequose-acetyl; Octanoate (n-C8:0); Phenylacetic acid; Propanal; Propionate (n-C3:0); L-Prolinylglycine; Putrescine; Pyridoxine; Pyruvate; Sulfate; L-Valine; Raffinose; Ribitol; Spermidine; D-Ribose; D-Sorbitol; Sulfur; Sucrose; D-tartrate; L-tartrate; Thiamin; Toluene; Trehalose; Thiosulfate; Undecaprenyl phosphate; Xanthine; D-Xylose.
Boundary reactions, cytosol, leaves the system: P-Cresol; 5'-deoxyribose; Bis-molybdopterin guanine dinucleotide; Heme O; Lipoate (protein bound); Siroheme.